Organism: Cytobacillus kochii. Proteins placed by automatic annotation (unreviewed entries).

Sub-pathway: L-kynurenine from L-tryptophan
Step 1 of 2: tryptophan 2,3-dioxygenase (EC 1.13.11.11). Genes: kynA (CKF48_03505, A0A248TEC6)
  L-tryptophan + O2 = N-formyl-L-kynurenine [RHEA:24536]
Step 2 of 2: arylformamidase (EC 3.5.1.9). Genes: kynB (CKF48_03510, A0A248TE81)
  N-formyl-L-kynurenine + H2O = L-kynurenine + formate + H(+) [RHEA:13009]

Pathway: L-tryptophan degradation via kynurenine pathway (amino-acid degradation) in Cytobacillus kochii.
